UDP-N-acetyl-alpha-D-glucosamine biosynthesis in Planobispora rosea

Class: Nucleotide-sugar biosynthesis. Proteins placed by automatic annotation (unreviewed entries).

Sub-pathway: UDP-N-acetyl-alpha-D-glucosamine from N-acetyl-alpha-D-glucosamine 1-phosphate
Step 1 of 1: UDP-N-acetylglucosamine diphosphorylase (EC 2.7.7.23); glucosamine-1-phosphate N-acetyltransferase (EC 2.3.1.157). Genes: glmU (Pro02_54080, A0A8J3S587)
  N-acetyl-alpha-D-glucosamine 1-phosphate + UTP + H(+) = UDP-N-acetyl-alpha-D-glucosamine + diphosphate [RHEA:13509]
  alpha-D-glucosamine 1-phosphate + acetyl-CoA = N-acetyl-alpha-D-glucosamine 1-phosphate + CoA + H(+) [RHEA:13725]
